Organism: Brassica rapa
Source: MapMan bin assignment (PLAZA 5.0)

Genes assigned to this bin (1):
- BraA07t31429Z

MapMan bin: Protein translocation > nucleus > nucleocytoplasmic transport > cargo receptor activities > export karyopherin (XPO3/XPOT)
Identifier: 23.5.1.2.11
Parent bin: Protein translocation > nucleus > nucleocytoplasmic transport > cargo receptor activities
